# RNA biosynthesis > transcriptional regulation > transcription factor (Trihelix)

Organism: Sequoiadendron giganteum
Source: MapMan bin assignment (PLAZA 5.0)

Genes assigned to this bin (30):
SEGI_03096 SEGI_03384 SEGI_03721 SEGI_03779 SEGI_06494 SEGI_08721 SEGI_11693 SEGI_13137 SEGI_15672 SEGI_17304 SEGI_18647 SEGI_19175 SEGI_19357 SEGI_21159 SEGI_21270 SEGI_21520 SEGI_22956 SEGI_23377 SEGI_23971 SEGI_25031 SEGI_25252 SEGI_25844 SEGI_27989 SEGI_28336 SEGI_30628
SEGI_31413 SEGI_33804 SEGI_35524 SEGI_37258 SEGI_40062

Identifier: 15.5.20
Parent bin: RNA biosynthesis > transcriptional regulation
